Organism: Miscanthus sinensis
Source: MapMan bin assignment (PLAZA 5.0)

Genes assigned to this bin (2):
- Misin01G110500
- Misin02G096600

MapMan bin: Cell cycle organisation > mitosis and meiosis > meiotic recombination > DNA strand exchange > HOP2-MND1 presynaptic filament stabilization complex > component HOP2
Identifier: 13.3.5.4.5.2
Parent bin: Cell cycle organisation > mitosis and meiosis > meiotic recombination > DNA strand exchange > HOP2-MND1 presynaptic filament stabilization complex
